Transport, extracellular in Xenorhabdus cabanillasii JM26
Subsystem of EMBL GEMs Xenorhabdus cabanillasii JM26, a genome-scale metabolic model of Xenorhabdus cabanillasii JM26. It holds 42 reactions and 31 genes.
The model file names no subsystems; reactions are grouped by the subsystem or pathway that their identifiers have in BiGG, VMH, KEGG or MetaCyc, so a group may be only a fragment of its pathway.

1. Acetoacetate transport via proton symport (ACACt2)
   Acetoacetate [extracellular space] + H+ [extracellular space] <-> Acetoacetate [cytosol] + H+ [cytosol]
   Genes: WP_038265950.1

2. Acetaldehyde reversible transport (ACALDt)
   Acetaldehyde [extracellular space] <-> Acetaldehyde [cytosol]
   Genes: none (spontaneous)

3. N-acetyl-D-mannosamine transport via PTS (ACMANApts)
   Phosphoenolpyruvate [cytosol] + N-Acetyl-D-mannosamine [extracellular space] -> N-Acetyl-D-mannosamine 6-phosphate [cytosol] + Pyruvate [cytosol]
   Genes: WP_038262651.1 and WP_038262654.1 and WP_038264911.1 and WP_038264918.1 and WP_038264920.1

4. Adenine transport in via proton symport (ADEt2)
   Adenine [extracellular space] + H+ [extracellular space] -> Adenine [cytosol] + H+ [cytosol]
   Genes: WP_038259326.1

5. L alanine reversible transport via proton symport (ALAt2r)
   L-Alanine [extracellular space] + H+ [extracellular space] <-> L-Alanine [cytosol] + H+ [cytosol]
   Genes: WP_038259504.1 or WP_038269847.1

6. L-asparate transport via proton symport (3 H) (ASPt2_3)
   L-Aspartate [extracellular space] + 3 H+ [extracellular space] -> L-Aspartate [cytosol] + 3 H+ [cytosol]
   Genes: WP_038260430.1 or WP_038262434.1

7. Butyrate transport via proton symport, reversible (BUTt2r)
   Butyrate (n-C4:0) [extracellular space] + H+ [extracellular space] <-> Butyrate (n-C4:0) [cytosol] + H+ [cytosol]
   Genes: WP_038265950.1

8. Choline transport via proton symport (CHLt2)
   Choline [extracellular space] + H+ [extracellular space] <-> Choline [cytosol] + H+ [cytosol]
   Genes: WP_038263235.1

9. CO2 transporter via diffusion (CO2t)
   CO2 [extracellular space] <-> CO2 [cytosol]
   Genes: none (spontaneous)

10. Deoxyadenosine transport in via proton symport (DADNt2)
   Deoxyadenosine [extracellular space] + H+ [extracellular space] -> Deoxyadenosine [cytosol] + H+ [cytosol]
   Genes: WP_038264541.1 or WP_038265113.1

11. Deoxycytidine transport in via proton symport (DCYTt2)
   Deoxycytidine [extracellular space] + H+ [extracellular space] -> Deoxycytidine [cytosol] + H+ [cytosol]
   Genes: WP_038264541.1 or WP_038265113.1

12. Deoxyuridine transport in via proton symport (DURIt2)
   Deoxyuridine [extracellular space] + H+ [extracellular space] -> Deoxyuridine [cytosol] + H+ [cytosol]
   Genes: WP_038264541.1 or WP_038265113.1

13. Ethanolamine transport via diffusion  extracellular (ETHAt)
   Ethanolamine [extracellular space] <-> Ethanolamine [cytosol]

14. Formate transport via diffusion (FORt)
   Formate [extracellular space] <-> Formate [cytosol]
   Genes: WP_038269273.1

15. Fructose transport via PEP:Pyr PTS (f6p generating) (FRUpts2)
   Phosphoenolpyruvate [cytosol] + D-Fructose [extracellular space] -> D-Fructose 6-phosphate [cytosol] + Pyruvate [cytosol]
   Genes: WP_038262651.1 and WP_038262654.1 and WP_038264911.1 and WP_038264918.1 and WP_038264920.1

16. Fumarate transport via proton symport (3 H) (FUMt2_3)
   Fumarate [extracellular space] + 3 H+ [extracellular space] -> Fumarate [cytosol] + 3 H+ [cytosol]
   Genes: WP_038260430.1 or WP_038262434.1

17. Glyceraldehyde facilitated diffusion (GLYALDt)
   D-Glyceraldehyde [extracellular space] <-> D-Glyceraldehyde [cytosol]
   Genes: WP_038259709.1

18. Glycerol transport via channel (GLYCt)
   Glycerol [cytosol] <-> Glycerol [extracellular space]
   Genes: WP_038259709.1

19. Glycine reversible transport via proton symport (GLYt2r)
   Glycine [extracellular space] + H+ [extracellular space] <-> Glycine [cytosol] + H+ [cytosol]
   Genes: WP_038259504.1 or WP_038269847.1

20. Guanine reversible transport via proton symport (GUAt2r)
   Guanine [extracellular space] + H+ [extracellular space] -> Guanine [cytosol] + H+ [cytosol]
   Genes: WP_038259326.1

21. H2O transport via diffusion (H2Ot)
   H2O [extracellular space] <-> H2O [cytosol]
   Genes: WP_038261332.1 (can also be spontaneous)

22. H2St
   Hydrogen sulfide [extracellular space] <-> Hydrogen sulfide [cytosol]
   Genes: none (spontaneous)

23. Potassium reversible transport  via proton symport (Kt2r)
   H+ [extracellular space] + Potassium [extracellular space] -> H+ [cytosol] + Potassium [cytosol]
   Genes: WP_038260082.1 or WP_038262952.1

24. Lactose transport via proton symport (LCTSt)
   H+ [extracellular space] + Lactose [extracellular space] <-> H+ [cytosol] + Lactose [cytosol]

25. L lysine reversible transport via proton symport (LYSt2r)
   H+ [extracellular space] + L-Lysine [extracellular space] -> H+ [cytosol] + L-Lysine [cytosol]
   Genes: WP_038260359.1

26. Malate transport via proton symport (3 H) (MALt2_3)
   3 H+ [extracellular space] + L-Malate [extracellular space] -> 3 H+ [cytosol] + L-Malate [cytosol]
   Genes: WP_038260430.1 or WP_038262434.1

27. Mannose-6-phosphate transport via phosphate antiport (MAN6Pt6_2)
   2 Phosphate [cytosol] + D-Mannose 6-phosphate [extracellular space] -> D-Mannose 6-phosphate [cytosol] + 2 Phosphate [extracellular space]
   Genes: WP_038265471.1

28. Sodium proton antiporter  HNA is 11 (NAt3_1)
   Sodium [cytosol] + H+ [extracellular space] -> H+ [cytosol] + Sodium [extracellular space]
   Genes: WP_038269165.1

29. Sodium proton antiporter (H:NA is 1.5) (NAt3_15)
   2 Sodium [cytosol] + 3 H+ [extracellular space] -> 3 H+ [cytosol] + 2 Sodium [extracellular space]
   Genes: WP_038270215.1

30. Ammonia reversible transport (NH4t)
   Ammonium [extracellular space] <-> Ammonium [cytosol]
   Genes: WP_038262242.1 (can also be spontaneous)

31. NMN permease (NMNP)
   NMN [extracellular space] -> NMN [cytosol]
   Genes: WP_038262088.1

32. O2 transport  diffusion (O2t)
   O2 [extracellular space] <-> O2 [cytosol]
   Genes: none (spontaneous)

33. Phosphate reversible transport via symport (PIt2r)
   H+ [extracellular space] + Phosphate [extracellular space] <-> H+ [cytosol] + Phosphate [cytosol]
   Genes: WP_038259297.1

34. Pantothenate sodium symporter (PNTOt4)
   Sodium [extracellular space] + (R)-Pantothenate [extracellular space] <-> Sodium [cytosol] + (R)-Pantothenate [cytosol]
   Genes: WP_038262334.1

35. Na+/Proline-L symporter (PROt4)
   Sodium [extracellular space] + L-Proline [extracellular space] -> Sodium [cytosol] + L-Proline [cytosol]
   Genes: WP_038259501.1

36. L-serine via sodium symport (SERt4)
   Sodium [extracellular space] + L-Serine [extracellular space] -> Sodium [cytosol] + L-Serine [cytosol]
   Genes: WP_038259604.1

37. SO4t4 2 (SO4t4_2)
   2 Sodium [extracellular space] + Sulfate [extracellular space] -> 2 Sodium [cytosol] + Sulfate [cytosol]
   Genes: WP_038268245.1

38. Spermidine transport out via proton antiport (SPMDt3)
   Spermidine [cytosol] + H+ [extracellular space] -> H+ [cytosol] + Spermidine [extracellular space]
   Genes: WP_038262168.1

39. Succintate transport via proton symport (3 H) (SUCCt2_3)
   3 H+ [extracellular space] + Succinate [extracellular space] -> 3 H+ [cytosol] + Succinate [cytosol]
   Genes: WP_038260430.1 or WP_038262434.1

40. L-threonine  via sodium symport (THRt4)
   Sodium [extracellular space] + L-Threonine [extracellular space] -> Sodium [cytosol] + L-Threonine [cytosol]
   Genes: WP_038259604.1

41. Urea transport via facilitate diffusion (UREAt)
   Urea [extracellular space] <-> Urea [cytosol]
   Genes: WP_038259709.1

42. Uridine transport in via proton symport (URIt2)
   H+ [extracellular space] + Uridine [extracellular space] -> H+ [cytosol] + Uridine [cytosol]
   Genes: WP_038264541.1 or WP_038265113.1